Lipid metabolism > fatty acid metabolism > plastidial fatty acid synthase (ptFAS) system
Physcomitrium patens, MapMan bin assignment (MapMan store resource 542)

Identifier: 5.1.4
Parent bin: Lipid metabolism > fatty acid metabolism
Child terms with annotated genes: Lipid metabolism > fatty acid metabolism > plastidial fatty acid synthase (ptFAS) system > acyl carrier protein (ptACP) (3); Lipid metabolism > fatty acid metabolism > plastidial fatty acid synthase (ptFAS) system > ketoacyl-ACP synthase (ptKAS) activities (10); Lipid metabolism > fatty acid metabolism > plastidial fatty acid synthase (ptFAS) system > hydroxyacyl-ACP dehydratase (ptHD) (3); Lipid metabolism > fatty acid metabolism > plastidial fatty acid synthase (ptFAS) system > ketoacyl-ACP reductase (KAR) (2); Lipid metabolism > fatty acid metabolism > plastidial fatty acid synthase (ptFAS) system > enoyl-ACP reductase (ER) (3); Lipid metabolism > fatty acid metabolism > plastidial fatty acid synthase (ptFAS) system > elongation of exogenous fatty acid chains (2); Lipid metabolism > fatty acid metabolism > plastidial fatty acid synthase (ptFAS) system > termination of fatty acid chains (5)

Lipid metabolism > fatty acid metabolism > plastidial fatty acid synthase (ptFAS) system > acyl carrier protein (ptACP) (3):
pp3c14_24710v3.1, pp3c17_24100v3.1, pp3c17_24230v3.1

Lipid metabolism > fatty acid metabolism > plastidial fatty acid synthase (ptFAS) system > ketoacyl-ACP synthase (ptKAS) activities (10):
- pp3c11_14950v3.1
- pp3c12_20620v3.1
- pp3c12_7680v3.1
- pp3c13_4190v3.1
- pp3c13_8990v3.1
- pp3c26_4590v3.1
- pp3c2_25970v3.1
- pp3c4_20170v3.1
- pp3c4_25050v3.1
- pp3c7_10260v3.1

Lipid metabolism > fatty acid metabolism > plastidial fatty acid synthase (ptFAS) system > hydroxyacyl-ACP dehydratase (ptHD) (3):
- pp3c24_9920v3.1
- pp3c23_11330v3.1
- pp3c14_8480v3.1

Lipid metabolism > fatty acid metabolism > plastidial fatty acid synthase (ptFAS) system > ketoacyl-ACP reductase (KAR) (2):
- pp3c18_20230v3.1
- pp3c19_3790v3.1

Lipid metabolism > fatty acid metabolism > plastidial fatty acid synthase (ptFAS) system > enoyl-ACP reductase (ER) (3):
pp3c15_11360v3.1, pp3c9_11740v3.1, pp3s70_130v3.1

Lipid metabolism > fatty acid metabolism > plastidial fatty acid synthase (ptFAS) system > elongation of exogenous fatty acid chains (2):
pp3c19_18340v3.1 pp3c23_17210v3.1

Lipid metabolism > fatty acid metabolism > plastidial fatty acid synthase (ptFAS) system > termination of fatty acid chains (5):
pp3c19_20600v3.1, pp3c22_11160v3.1, pp3c21_15300v3.1, pp3c25_14890v3.1, pp3c18_15010v3.1
